Chromatin organisation > nucleosome remodeling > other chromatin remodeling activities > Rad5/16-like group > chromatin remodeling factor (Rad5-like)
Marchantia polymorpha, MapMan bin assignment (MapMan store resource 538)

Identifier: 12.4.8.3.2
Parent bin: Chromatin organisation > nucleosome remodeling > other chromatin remodeling activities > Rad5/16-like group

Genes assigned to this bin (1):
- mapoly0003s0201
